L-histidine degradation into L-glutamate in Thraustotheca clavata

Class: Amino-acid degradation. Proteins placed by automatic annotation (unreviewed entries).

Sub-pathway: N-formimidoyl-L-glutamate from L-histidine
Step 1 of 3: histidine ammonia-lyase (EC 4.3.1.3). Genes: THRCLA_21184 (A0A1V9ZZC5)
  L-histidine = trans-urocanate + NH4(+) [RHEA:21232]
Step 2 of 3: urocanate hydratase (EC 4.2.1.49). Genes: THRCLA_08946 (A0A1V9Z0T9)
  4-imidazolone-5-propanoate = trans-urocanate + H2O [RHEA:13101]
Step 3 of 3: imidazolonepropionase (EC 3.5.2.7). Genes: THRCLA_10063 (A0A1V9YT43)
  4-imidazolone-5-propanoate + H2O = N-formimidoyl-L-glutamate [RHEA:23660]
